# Pyrimidine metabolism - Edaphobacter sp. 12200R-103
KEGG pathway eda00240
Organism: Edaphobacter sp. 12200R-103 (Prokaryotes > Bacteria > Acidobacteriota > Edaphobacter)
Derived from the reference map by orthology, which does not show that the pathway is active here.
Class: Metabolism > Nucleotide metabolism

## Pyrimidine ribonucleotide biosynthesis, UMP => UDP/UTP,CDP/CTP (module M00052, complete in this genome)
1) UMP <=> UDP. ATP + UMP <=> ADP + UDP (R00158, EC 2.7.4.22). Catalysed by uridylate kinase: GWR55_09435.
2) UDP <=> UTP. ATP + UDP <=> ADP + UTP (R00156, EC 2.7.4.6). Catalysed by nucleoside-diphosphate kinase: ndk (GWR55_11055).
3) UTP => CTP. ATP + UTP + Ammonia <=> ADP + Orthophosphate + CTP (R00571, EC 6.3.4.2). Catalysed by CTP synthase: GWR55_15295. Alternatively: ATP + UTP + L-Glutamine + H2O <=> ADP + Orthophosphate + CTP + L-Glutamate (R00573, EC 6.3.4.2). Catalysed by CTP synthase: GWR55_15295.
4) CTP <=> CDP. ATP + CDP <=> ADP + CTP (R00570, EC 2.7.4.6). Catalysed by nucleoside-diphosphate kinase: ndk.

## Deoxyribonucleotide biosynthesis, ADP/GDP/CDP/UDP => dATP/dGTP/dCTP/dUTP (module M00053, complete in this genome)
1) ADP => dADP. dADP + Thioredoxin disulfide + H2O <=> Thioredoxin + ADP (R02017, EC 1.17.4.1). Catalysed by ribonucleoside-diphosphate reductase alpha chain: GWR55_01770, GWR55_17795; ribonucleoside-diphosphate reductase beta chain: GWR55_01775.
2) dADP => dATP. ATP + dADP <=> ADP + dATP (R01137, EC 2.7.4.6). Catalysed by nucleoside-diphosphate kinase: ndk.
3) New starting compound: GDP => dGDP. dGDP + Thioredoxin disulfide + H2O <=> GDP + Thioredoxin (R02019, EC 1.17.4.1). Catalysed by ribonucleoside-diphosphate reductase alpha chain: GWR55_01770, GWR55_17795; ribonucleoside-diphosphate reductase beta chain: GWR55_01775.
4) dGDP => dGTP. ATP + dGDP <=> ADP + dGTP (R01857, EC 2.7.4.6). Catalysed by nucleoside-diphosphate kinase: ndk.
5) New starting compound: CDP => dCDP. dCDP + Thioredoxin disulfide + H2O <=> Thioredoxin + CDP (R02024, EC 1.17.4.1). Catalysed by ribonucleoside-diphosphate reductase alpha chain: GWR55_01770, GWR55_17795; ribonucleoside-diphosphate reductase beta chain: GWR55_01775.
6) dCDP <=> dCTP. ATP + dCDP <=> ADP + dCTP (R02326, EC 2.7.4.6). Catalysed by nucleoside-diphosphate kinase: ndk.
7) New starting compound: UDP => dUDP. dUDP + Thioredoxin disulfide + H2O <=> Thioredoxin + UDP (R02018, EC 1.17.4.1). Catalysed by ribonucleoside-diphosphate reductase alpha chain: GWR55_01770, GWR55_17795; ribonucleoside-diphosphate reductase beta chain: GWR55_01775.
8) dUDP <=> dUTP. ATP + dUDP <=> ADP + dUTP (R02331, EC 2.7.4.6). Catalysed by nucleoside-diphosphate kinase: ndk.

## De novo pyrimidine biosynthesis, glutamine (+ PRPP) => UMP (module M00051, partly present)
1) L-Glutamine => Carbamoyl phosphate. 2 ATP + L-Glutamine + HCO3- + H2O <=> 2 ADP + Orthophosphate + L-Glutamate + Carbamoyl phosphate (R00575, EC 6.3.5.5). Catalysed by carbamoyl-phosphate synthase large subunit: carB (GWR55_03520); carbamoyl-phosphate synthase small subunit: carA (GWR55_03515).
2) Carbamoyl phosphate => N-Carbamoyl-L-aspartate. Carbamoyl phosphate + L-Aspartate <=> Orthophosphate + N-Carbamoyl-L-aspartate (R01397, EC 2.1.3.2). Catalysed by aspartate carbamoyltransferase catalytic subunit: GWR55_16010.
3) N-Carbamoyl-L-aspartate <=> (S)-Dihydroorotate. (S)-Dihydroorotate + H2O <=> N-Carbamoyl-L-aspartate (R01993, EC 3.5.2.3). Catalysed by dihydroorotase: GWR55_03280, GWR55_15170, GWR55_15615, GWR55_16005.
4) (S)-Dihydroorotate <=> Orotate. (S)-Dihydroorotate + NAD+ <=> Orotate + H+ + NADH (R01869, EC 1.3.1.14). Catalysed by dihydroorotate dehydrogenase (NAD+) catalytic subunit: GWR55_04555.
5) Orotate + 5-Phospho-alpha-D-ribose 1-diphosphate <=> Orotidine 5'-phosphate. Orotidine 5'-phosphate + Diphosphate <=> Orotate + 5-Phospho-alpha-D-ribose 1-diphosphate (R01870, EC 2.4.2.10). Catalysed by orotate phosphoribosyltransferase: pyrE (GWR55_01390).
6) Orotidine 5'-phosphate => UMP. Orotidine 5'-phosphate <=> UMP + CO2 (R00965, EC 4.1.1.23). Catalysed by orotidine-5'-phosphate decarboxylase: pyrF (GWR55_04340).

## Pyrimidine deoxyribonucleotide biosynthesis, UDP => dTTP (module M00938, partly present)
1) UDP => dUDP. Reaction R02018 (GWR55_01770, GWR55_17795, GWR55_01775), as in step 7 of module M00053.
2) dUDP <=> dUTP. Reaction R02331 (ndk), as in step 8 of module M00053.
3) dUTP => dUMP. dUTP + H2O <=> dUMP + Diphosphate (R02100, EC 3.6.1.23). Catalysed by dUTP diphosphatase: dut (GWR55_14795).
4) dUMP => dTMP. Reaction R02101 or R06613. No gene is listed for this step.
5) dTMP => dTDP. ATP + dTMP <=> ADP + dTDP (R02094, EC 2.7.4.9). Catalysed by dTMP kinase: tmk (GWR55_05440).
6) dTDP <=> dTTP. ATP + dTDP <=> ADP + dTTP (R02093, EC 2.7.4.6). Catalysed by nucleoside-diphosphate kinase: ndk.

## Further reactions
3-Oxopropanoate => 3-Hydroxypropanoate. 3-Hydroxypropanoate + NADP+ <=> 3-Oxopropanoate + NADPH + H+ (R09289, EC 1.1.1.-). Catalysed by 3-hydroxy acid dehydrogenase / malonic semialdehyde reductase: GWR55_10735.
Uracil => UMP. UMP + Diphosphate <=> Uracil + 5-Phospho-alpha-D-ribose 1-diphosphate (R00966, EC 2.4.2.9). Catalysed by pyrimidine operon attenuation protein / uracil phosphoribosyltransferase: pyrR (GWR55_16015).
Uridine => UMP. ATP + Uridine <=> ADP + UMP (R00964, EC 2.7.1.48). Catalysed by uridine kinase: udk (GWR55_06755).
Uridine => UMP. UTP + Uridine <=> UDP + UMP (R00967). Catalysed by uridine kinase: udk.
Uridine => UMP. GTP + Uridine <=> GDP + UMP (R00968, EC 2.7.1.48). Catalysed by uridine kinase: udk.
Uridine => UMP. ITP + Uridine <=> IDP + UMP (R00970). Catalysed by uridine kinase: udk.
Uridine => UMP. dGTP + Uridine <=> dGDP + UMP (R01880). Catalysed by uridine kinase: udk.
Uridine => UMP. dTTP + Uridine <=> dTDP + UMP (R02097). Catalysed by uridine kinase: udk.
Uridine => UMP. dCTP + Uridine <=> dCDP + UMP (R02327). Catalysed by uridine kinase: udk.
Uridine => UMP. dUTP + Uridine <=> dUDP + UMP (R02332). Catalysed by uridine kinase: udk.
dUMP => dUDP. ATP + dUMP <=> ADP + dUDP (R02098, EC 2.7.4.9). Catalysed by dTMP kinase: tmk.
Deoxyuridine => dUMP. ATP + Deoxyuridine <=> ADP + dUMP (R02099, EC 2.7.1.21). Catalysed by thymidine kinase: GWR55_11085.
Deoxyuridine <=> Uracil. Deoxyuridine + Orthophosphate <=> Uracil + 2-Deoxy-D-ribose 1-phosphate (R02484, EC 2.4.2.4). Catalysed by thymidine phosphorylase: GWR55_06715.
Thymidine => dTMP. ATP + Thymidine <=> ADP + dTMP (R01567, EC 2.7.1.21). Catalysed by thymidine kinase: GWR55_11085.
Thymidine <=> Thymine + 2-Deoxy-D-ribose 1-phosphate. Thymidine + Orthophosphate <=> Thymine + 2-Deoxy-D-ribose 1-phosphate (R01570, EC 2.4.2.4). Catalysed by thymidine phosphorylase: GWR55_06715.
dTTP => dTMP. dTTP + H2O <=> dTMP + Diphosphate (R11323, EC 3.6.1.9, 3.6.1.-). Catalysed by nucleoside triphosphate diphosphatase: mazG (GWR55_07285); nucleoside triphosphate pyrophosphatase: GWR55_14285.
UTP => UMP. UTP + H2O <=> UMP + Diphosphate (R00662, EC 3.6.1.9, 3.6.1.-). Catalysed by nucleoside triphosphate diphosphatase: mazG; nucleoside triphosphate pyrophosphatase: GWR55_14285.
CTP => CMP. CTP + H2O <=> CMP + Diphosphate (R00515, EC 3.6.1.9, 3.6.1.-). Catalysed by nucleoside triphosphate diphosphatase: mazG; nucleoside triphosphate pyrophosphatase: GWR55_14285.
Cytidine => CMP. ATP + Cytidine <=> ADP + CMP (R00513, EC 2.7.1.48). Catalysed by uridine kinase: udk.
Cytidine => CMP. UTP + Cytidine <=> UDP + CMP (R00516). Catalysed by uridine kinase: udk.
CMP <=> CDP. ATP + CMP <=> ADP + CDP (R00512, EC 2.7.4.25). Catalysed by CMP/dCMP kinase: GWR55_08580.
dCMP <=> dCDP. ATP + dCMP <=> ADP + dCDP (R01665, EC 2.7.4.25). Catalysed by CMP/dCMP kinase: GWR55_08580.
2'-Deoxy-5-hydroxymethylcytidine-5'-diphosphate => 2'-Deoxy-5-hydroxymethylcytidine-5'-triphosphate. 2'-Deoxy-5-hydroxymethylcytidine-5'-diphosphate + ATP <=> 2'-Deoxy-5-hydroxymethylcytidine-5'-triphosphate + ADP (R00139, EC 2.7.4.6). Catalysed by nucleoside-diphosphate kinase: ndk.
Deoxycytidine => Deoxyuridine. Deoxycytidine + H2O <=> Deoxyuridine + Ammonia (R02485, EC 3.5.4.5). Catalysed by cytidine deaminase: GWR55_06710.
dCTP => dUTP. dCTP + H2O <=> dUTP + Ammonia (R02325, EC 3.5.4.13). Catalysed by dCTP deaminase: GWR55_01970.
Cytidine => CMP. GTP + Cytidine <=> GDP + CMP (R00517, EC 2.7.1.48). Catalysed by uridine kinase: udk.
Cytidine => CMP. dATP + Cytidine <=> dADP + CMP (R01548). Catalysed by uridine kinase: udk.
Cytidine => Uridine. Cytidine + H2O <=> Uridine + Ammonia (R01878, EC 3.5.4.5). Catalysed by cytidine deaminase: GWR55_06710.
Cytidine => CMP. dGTP + Cytidine <=> dGDP + CMP (R02091). Catalysed by uridine kinase: udk.
Cytidine => CMP. dCTP + Cytidine <=> dCDP + CMP (R02371). Catalysed by uridine kinase: udk.
Cytidine => CMP. dUTP + Cytidine <=> dUDP + CMP (R02372). Catalysed by uridine kinase: udk.
2',3'-Cyclic UMP => 3'-UMP. 2',3'-Cyclic UMP + H2O <=> 3'-UMP (R03538, EC 3.1.4.16). Catalysed by 2',3'-cyclic-nucleotide 2'-phosphodiesterase: GWR55_07480.
2',3'-Cyclic CMP => 3'-CMP. 2',3'-Cyclic CMP + H2O <=> 3'-CMP (R03929, EC 3.1.4.16). Catalysed by 2',3'-cyclic-nucleotide 2'-phosphodiesterase: GWR55_07480.

## Modules complete in this genome
Pyrimidine ribonucleotide biosynthesis, UMP => UDP/UTP,CDP/CTP (M00052)
Deoxyribonucleotide biosynthesis, ADP/GDP/CDP/UDP => dATP/dGTP/dCTP/dUTP (M00053)
